Organism: Bradyrhizobium lablabi. Proteins placed by automatic annotation (unreviewed entries).

Sub-pathway: D-ribose 5-phosphate from beta-D-ribopyranose
Step 2 of 2: ribokinase (EC 2.7.1.15). Genes: rbsK (CQ14_01730, A0A0R3N0B4), rbsK (SAMN05444159_1505, A0A1M6M720)
  D-ribose + ATP = D-ribose 5-phosphate + ADP + H(+) [RHEA:13697]

Pathway: D-ribose degradation (carbohydrate metabolism) in Bradyrhizobium lablabi.
